# Proteasome - Pseudonocardia alni
KEGG pathway palq03050
Organism: Pseudonocardia alni (Prokaryotes > Bacteria > Actinomycetota > Pseudonocardia)
Projected from a reference pathway through KEGG orthologs, so not all of it need apply to this organism.
Only part of this genome's gene assignments is listed here.
Class: Genetic Information Processing > Folding, sorting and degradation

The proteasome is a protein-destroying apparatus involved in many essential cellular functions, such as regulation of cell cycle, cell differentiation, signal transduction pathways, antigen processing for appropriate immune responses, stress signaling, inflammatory responses, and apoptosis. It is capable of degrading a variety of cellular proteins in a rapid and timely fashion and most substrate proteins are modified by ubiquitin before their degradation by the proteasome. The proteasome is a large protein complex consisting of a proteolytic core called the 20S particle and ancillary factors that regulate its activity in various ways. The most common form is the 26S proteasome containing one 20S core particle and two 19S regulatory particles that enable the proteasome to degrade ubiquitinated proteins by an ATP-dependent mechanism. Another form is the immunoproteasome containing two 11S regulatory particles, PA28 alpha and PA28 beta, which are induced by interferon gamma under the conditions of intensified immune response. Other regulatory particles include PA28 gamma and PA200. Although PA28 gamma also belongs to a family of activators of the 20S proteasome, it is localized within the nucleus and forms a homoheptamer. PA28 gamma has been implicated in the regulation of cell cycle progression and apoptosis. PA200 has been identified as a large nuclear protein that stimulates proteasomal hydrolysis of peptides.

## Genes
prcA (PaSha_23470): proteasome alpha subunit [K03432; EC 3.4.25.1]
prcB (PaSha_06620): proteasome beta subunit [K03433; EC 3.4.25.1]
prcB (PaSha_23465): proteasome beta subunit [K03433; EC 3.4.25.1]
